Lysosome - Rhizobium favelukesii
KEGG pathway rhl04142
Organism: Rhizobium favelukesii (Prokaryotes > Bacteria > Alphaproteobacteria > Rhizobium)
Projected from a reference pathway through KEGG orthologs, so not all of it need apply to this organism.
Class: Cellular Processes > Transport and catabolism

Genes
  LPU83_pLPU83c0255: alpha-L-fucosidase [K01206; EC 3.2.1.51]
  LPU83_pLPU83d0035: N-acetyl-beta-hexosaminidase [K12373; EC 3.2.1.52]
  LPU83_pLPU83d1834: N-acetyl-beta-hexosaminidase [K12373; EC 3.2.1.52]
  LPU83_0557: beta-mannosidase [K01192; EC 3.2.1.25]
  LPU83_2147: beta-mannosidase [K01192; EC 3.2.1.25]
  manB (LPU83_4046): beta-mannosidase [K01192; EC 3.2.1.25]
  LPU83_pLPU83d1883: asparaginase [K01444; EC 3.5.1.26]
  LPU83_3120: Sulfatase-modifying factor 1 [K13444; EC 1.8.3.7]
